A KEGG organism pathway
Organism: Pseudomonas asiatica (Prokaryotes > Bacteria > other Gammaproteobacteria > Pseudomonas)
Genes are placed on KEGG's reference pathway by orthology. The organism may not use every step.
Only part of this genome's gene assignments is listed here.

Reaction sequence 1
1. beta-D-Glucose 6-phosphate => D-Glucono-1,5-lactone 6-phosphate. beta-D-Glucose 6-phosphate + NADP+ <=> D-Glucono-1,5-lactone 6-phosphate + NADPH + H+ (R02736, EC 1.1.1.363, 1.1.1.49). Catalysed by glucose-6-phosphate 1-dehydrogenase: zwf (LG197_04605), zwf (LG197_10440), zwf (LG197_23905). Alternatively: beta-D-Glucose 6-phosphate + NAD+ <=> D-Glucono-1,5-lactone 6-phosphate + NADH + H+ (R10907, EC 1.1.1.363). Catalysed by glucose-6-phosphate 1-dehydrogenase: zwf.
2. D-Glucono-1,5-lactone 6-phosphate => 6-Phospho-D-gluconate. D-Glucono-1,5-lactone 6-phosphate + H2O <=> 6-Phospho-D-gluconate (R02035, EC 3.1.1.31). Catalysed by 6-phosphogluconolactonase: pgl (LG197_10445); 6-phosphogluconolactonase: LG197_13040.
3. 6-Phospho-D-gluconate => D-Ribulose 5-phosphate. 6-Phospho-D-gluconate + NADP+ <=> D-Ribulose 5-phosphate + CO2 + NADPH + H+ (R01528, EC 1.1.1.44). Catalysed by 6-phosphogluconate dehydrogenase: gnd (LG197_23910). Alternatively: 6-Phospho-D-gluconate + NAD+ <=> D-Ribulose 5-phosphate + CO2 + NADH + H+ (R10221, EC 1.1.1.343). Catalysed by 6-phosphogluconate dehydrogenase: gnd.
4. D-Ribulose 5-phosphate <=> D-Xylulose 5-phosphate (R01529, EC 5.1.3.1). Catalysed by ribulose-phosphate 3-epimerase: rpe (LG197_07215), rpe (LG197_22510).
5. From the product of step 3: D-Ribulose 5-phosphate <=> D-Ribose 5-phosphate. D-Ribose 5-phosphate <=> D-Ribulose 5-phosphate (R01056, EC 5.3.1.6). Catalysed by ribose 5-phosphate isomerase A: rpiA (LG197_03470).
6. D-Ribose 5-phosphate + D-Xylulose 5-phosphate <=> Sedoheptulose 7-phosphate + D-Glyceraldehyde 3-phosphate. Sedoheptulose 7-phosphate + D-Glyceraldehyde 3-phosphate <=> D-Ribose 5-phosphate + D-Xylulose 5-phosphate (R01641, EC 2.2.1.1). Catalysed by transketolase: tkt (LG197_02515), LG197_16500, LG197_16505, tkt (LG197_22540), LG197_24080, LG197_24085.
7. Sedoheptulose 7-phosphate + D-Glyceraldehyde 3-phosphate <=> D-Erythrose 4-phosphate + D-Fructose 6-phosphate (R08575, EC 2.2.1.2). Catalysed by transaldolase: tal (LG197_13725).
8. D-Erythrose 4-phosphate + D-Xylulose 5-phosphate <=> D-Fructose 6-phosphate + D-Glyceraldehyde 3-phosphate. D-Fructose 6-phosphate + D-Glyceraldehyde 3-phosphate <=> D-Erythrose 4-phosphate + D-Xylulose 5-phosphate (R01067, EC 2.2.1.1). Catalysed by transketolase: tkt, LG197_16500, LG197_16505, LG197_24080, LG197_24085.
9. D-Fructose 6-phosphate <=> alpha-D-Glucose 6-phosphate. alpha-D-Glucose 6-phosphate <=> D-Fructose 6-phosphate (R13199, EC 5.3.1.9). Catalysed by glucose-6-phosphate isomerase: pgi (LG197_01030), pgi (LG197_12130).
10. alpha-D-Glucose 6-phosphate <=> beta-D-Glucose 6-phosphate (R02739, EC 5.3.1.9). Catalysed by glucose-6-phosphate isomerase: pgi.

Reaction sequence 2
1. beta-D-Glucose 6-phosphate => D-Glucono-1,5-lactone 6-phosphate. Reaction R02736 (zwf), as in step 1 of reaction sequence 1.
2. D-Glucono-1,5-lactone 6-phosphate => 6-Phospho-D-gluconate. Reaction R02035 (pgl, LG197_13040), as in step 2 of reaction sequence 1.
3. 6-Phospho-D-gluconate => 2-Dehydro-3-deoxy-6-phospho-D-gluconate. 6-Phospho-D-gluconate <=> 2-Dehydro-3-deoxy-6-phospho-D-gluconate + H2O (R02036, EC 4.2.1.12). Catalysed by phosphogluconate dehydratase: edd (LG197_10380).
4. 2-Dehydro-3-deoxy-6-phospho-D-gluconate <=> D-Glyceraldehyde 3-phosphate + Pyruvate (R05605, EC 4.1.2.14). Catalysed by 2-dehydro-3-deoxyphosphogluconate aldolase / (4S)-4-hydroxy-2-oxoglutarate aldolase: LG197_10450.

Further reactions
  D-Fructose 1,6-bisphosphate <=> D-Glyceraldehyde 3-phosphate. D-Fructose 1,6-bisphosphate <=> Glycerone phosphate + D-Glyceraldehyde 3-phosphate (R01068, EC 4.1.2.13). Catalysed by fructose-bisphosphate aldolase, class II: fba (LG197_02490), fba (LG197_22535).
  D-Ribose 5-phosphate <=> 5-Phospho-alpha-D-ribose 1-diphosphate. ATP + D-Ribose 5-phosphate <=> AMP + 5-Phospho-alpha-D-ribose 1-diphosphate (R01049, EC 2.7.6.1). Catalysed by ribose-phosphate pyrophosphokinase: LG197_09040, prs (LG197_17135).
  6-Phospho-D-gluconate => 6-Phospho-2-dehydro-D-gluconate. 6-Phospho-D-gluconate + NAD+ <=> 6-Phospho-2-dehydro-D-gluconate + NADH + H+ (R02032, EC 1.1.1.43). Catalysed by phosphogluconate 2-dehydrogenase: LG197_19885.
  6-Phospho-D-gluconate => 6-Phospho-2-dehydro-D-gluconate. 6-Phospho-D-gluconate + NADP+ <=> 6-Phospho-2-dehydro-D-gluconate + NADPH + H+ (R02034, EC 1.1.1.43). Catalysed by phosphogluconate 2-dehydrogenase: LG197_19885.
  D-Glyceraldehyde 3-phosphate => 3-Phospho-D-glycerate. D-Glyceraldehyde 3-phosphate + NADP+ + H2O <=> 3-Phospho-D-glycerate + NADPH + H+ (R01058, EC 1.2.1.9). Catalysed by glyceraldehyde-3-phosphate dehydrogenase (NADP+): LG197_20180.
  D-Fructose 1,6-bisphosphate => D-Fructose 6-phosphate. D-Fructose 1,6-bisphosphate + H2O <=> D-Fructose 6-phosphate + Orthophosphate (R00762, EC 3.1.3.11). Catalysed by fructose-1,6-bisphosphatase I: LG197_02905, LG197_22525.
  alpha-D-Glucose 6-phosphate <=> beta-D-Fructose 6-phosphate (R02740, EC 5.3.1.9). Catalysed by glucose-6-phosphate isomerase: pgi.
  D-Gluconic acid => 6-Phospho-D-gluconate. ATP + D-Gluconic acid <=> ADP + 6-Phospho-D-gluconate (R01737, EC 2.7.1.12). Catalysed by gluconokinase: LG197_20050.
  D-Gluconic acid <=> 2-Keto-D-gluconic acid. D-Gluconic acid + NADP+ <=> 2-Keto-D-gluconic acid + NADPH + H+ (R01739, EC 1.1.1.215). Catalysed by glyoxylate/hydroxypyruvate/2-ketogluconate reductase: LG197_00440.
  2-Keto-D-gluconic acid => 6-Phospho-2-dehydro-D-gluconate. ATP + 2-Keto-D-gluconic acid <=> ADP + 6-Phospho-2-dehydro-D-gluconate (R02658, EC 2.7.1.13). Catalysed by dehydrogluconokinase: LG197_19895.
  D-Gluconic acid => 2-Keto-D-gluconic acid. D-Gluconic acid + FAD <=> 2-Keto-D-gluconic acid + FADH2 (R01741, EC 1.1.99.3). Catalysed by gluconate 2-dehydrogenase alpha chain: LG197_19915; gluconate 2-dehydrogenase gamma chain: LG197_19920; gluconate 2-dehydrogenase (acceptor) , cytochrome c subunit: LG197_19910, LG197_21150.
  D-Glycerate => 2-Phospho-D-glycerate. D-Glycerate + ATP <=> 2-Phospho-D-glycerate + ADP (R08572, EC 2.7.1.165). Catalysed by glycerate 2-kinase: LG197_25180.
  D-Glucono-1,5-lactone => D-Gluconic acid. D-Glucono-1,5-lactone + H2O <=> D-Gluconic acid (R01519, EC 3.1.1.17). Catalysed by gluconolactonase: LG197_13785.
  D-Ribose <=> D-Ribose 5-phosphate. ATP + D-Ribose <=> ADP + D-Ribose 5-phosphate (R01051, EC 2.7.1.15). Catalysed by ribokinase: rbsK (LG197_14985).
  alpha-D-Ribose 1-phosphate <=> D-Ribose 5-phosphate (R01057, EC 5.4.2.2). Catalysed by phosphoglucomutase: pgm (LG197_20960); phosphomannomutase / phosphoglucomutase: LG197_04295, LG197_11995.
  2-Amino-2-deoxy-D-gluconate => 2-Dehydro-3-deoxy-D-gluconate. 2-Amino-2-deoxy-D-gluconate <=> 2-Dehydro-3-deoxy-D-gluconate + Ammonia (R01544, EC 4.3.1.9). Catalysed by glucosaminate ammonia-lyase: trxB (LG197_09400).
  Deoxyribose <=> 2-Deoxy-D-ribose 5-phosphate. 2-Deoxy-D-ribose 5-phosphate + ADP <=> Deoxyribose + ATP (R02750, EC 2.7.1.15). Catalysed by ribokinase: rbsK.
  D-Glucose => D-Glucono-1,5-lactone. D-Glucose + Ubiquinone <=> D-Glucono-1,5-lactone + Ubiquinol (R06620, EC 1.1.5.2). Catalysed by quinoprotein glucose dehydrogenase: LG197_28005.
  D-Ribose 1,5-bisphosphate => 5-Phospho-alpha-D-ribose 1-diphosphate. D-Ribose 1,5-bisphosphate + ATP <=> 5-Phospho-alpha-D-ribose 1-diphosphate + ADP (R06836, EC 2.7.4.23). Catalysed by ribose 1,5-bisphosphokinase: phnN (LG197_25810).

The pathway described above: Pentose phosphate pathway - Pseudomonas asiatica
KEGG pathway pasi00030
Class: Metabolism > Carbohydrate metabolism

Modules complete in this genome
  Pentose phosphate pathway (Pentose phosphate cycle) (M00004)
  PRPP biosynthesis, ribose-5P => PRPP (M00005)
  Pentose phosphate pathway, oxidative phase, glucose-6P => ribulose-5P (M00006)
  Pentose phosphate pathway, non-oxidative phase, fructose-6P => ribose-5P (M00007)
  Entner-Doudoroff pathway, glucose-6P => glyceraldehyde-3P + pyruvate (M00008)
